Viral life cycle - HIV-1 - Poecilia latipinna (sailfin molly)
KEGG pathway plai03250
Organism: Poecilia latipinna (sailfin molly) (Eukaryotes > Animals > Fishes > other Teleostei)
Genes are placed on KEGG's reference pathway by orthology. The organism may not use every step.
Class: Genetic Information Processing > Information processing in viruses

Interactions and regulation (reference wiring, genes placed by orthology):
  Key: -> activation, -| inhibition, => induced expression, =| repressed expression, --- binding, -+- dissociation, ..> indirect effect, -/- lost interaction, ... state change.
  hgs --- 106942753 [TSG101]/106953701 [TSG101]
  ppiab/ppiaa --- tnpo3
  tnpo3 --- cpsf6/cpsf7
  cpsf6/cpsf7 --- tnpo3
  tnpo3 --- ppiab/ppiaa
  ran --- xpo1b/xpo1a
  aff4 --- cdk9; mllt3/mllt1a
  cdk9 phosphorylates nelfa/nelfb/nelfcd and supt4h1/supt5h

Genes:
  furinb (106945049): furin [K01349; EC 3.4.21.75]
  furina (106948985): furin-1-like isoform X1 [K01349; EC 3.4.21.75]
  cdk9 (106956737): cyclin-dependent kinase 9 [K02211; EC 2.7.11.22, 2.7.11.23]
  ppiab (106948122): peptidyl-prolyl cis-trans isomerase A [K03767; EC 5.2.1.8]
  ppiaa (106953379): peptidyl-prolyl cis-trans isomerase-like [K03767; EC 5.2.1.8]
  ccr2 (106949454): C-C chemokine receptor type 5 [K04180]
  cxcr4 (106937576): C-X-C chemokine receptor type 4 [K04189]
  106942431: C-X-C chemokine receptor type 4-like [K04189]
  106962105: C-X-C chemokine receptor type 4-like [K04189]
  crebbpb (106942609): CREB-binding protein-like isoform X1 [K04498; EC 2.3.1.48]
  crebbpa (106945963): CREB-binding protein isoform X1 [K04498; EC 2.3.1.48]
  106961264: CREB-binding protein-like [K04498; EC 2.3.1.48]
  ep300b (106961601): histone acetyltransferase p300 [K04498; EC 2.3.1.48]
  106939464: histone acetyltransferase KAT2A-like [K06062; EC 2.3.1.48]
  kat2a (106950777): histone acetyltransferase KAT2A-like [K06062; EC 2.3.1.48]
  kat2b (106961570): histone acetyltransferase KAT2B-like isoform X1 [K06062; EC 2.3.1.48]
  cd4-1 (106959909): T-cell surface glycoprotein CD4 [K06454]
  ran (106938149): GTP-binding nuclear protein Ran isoform X1 [K07936]
  pin1 (106948336): peptidyl-prolyl cis-trans isomerase NIMA-interacting 1 [K09578; EC 5.2.1.8]
  smarcb1a (106955955): SWI/SNF-related matrix-associated actin-dependent regulator of chromatin subfamily B member 1 [K11648]
  ranbp2 (106950289): E3 SUMO-protein ligase RanBP2 isoform X1 [K12172; EC 2.3.2.-]
  hgs (106946602): hepatocyte growth factor-regulated tyrosine kinase substrate [K12182]
  106942753: tumor susceptibility gene 101 protein-like [K12183]
  106953701: tumor susceptibility gene 101 protein-like [K12183]
  106939601: charged multivesicular body protein 4b-like [K12194]
  chmp4b (106952901): charged multivesicular body protein 4b [K12194]
  106964971: charged multivesicular body protein 4b-like [K12194]
  106946631: charged multivesicular body protein 6-like [K12195]
  106955007: charged multivesicular body protein 6-like [K12195]
  106962612: charged multivesicular body protein 6-like [K12195]
  pdcd6ip (106963098): programmed cell death 6-interacting protein isoform X1 [K12200]
  xpo1b (106952069): exportin-1 isoform X1 [K14290]
  xpo1a (106962366): exportin-1-like [K14290]
  nup153 (106946245): nuclear pore complex protein Nup153 [K14296]
  cpsf6 (106943742): cleavage and polyadenylation specificity factor subunit 6/7 [K14398]
  cpsf7 (106958181): cleavage and polyadenylation specificity factor subunit 6/7 [K14398]
  106953661: interferon-induced GTP-binding protein Mx [K14754]
  supt4h1 (106947055): transcription elongation factor SPT4 [K15171]
  supt5h (106937092): transcription elongation factor SPT5 [K15172]
  nelfa (106944726): negative elongation factor A [K15179]
  nelfb (106951542): negative elongation factor B [K15180]
  nelfcd (106954714): negative elongation factor C/D [K15181]
  aff4 (106948633): AF4/FMR2 family member 4 [K15185]
  mllt3 (106938214): YEATS domain-containing protein 1/3 [K15187]
  mllt1a (106940870): YEATS domain-containing protein 1/3 [K15187]
  tnpo3 (106935066): transportin-3 [K15436]
  psip1a (106958175): PC4 and SFRS1-interacting protein [K25057]
  serinc5 (106958348): serine incorporator 5 [K25655]
  106936526: serine incorporator 3 [K25661]
  fez1 (106946304): fasciculation and elongation protein zeta-1 [K25663]
